Limonene and pinene degradation - Mycetohabitans rhizoxinica
KEGG pathway brh00903
Organism: Mycetohabitans rhizoxinica (Prokaryotes > Bacteria > Betaproteobacteria > Mycetohabitans)
Projected from a reference pathway through KEGG orthologs, so not all of it need apply to this organism.
Class: Metabolism > Metabolism of terpenoids and polyketides

Reactions:
  (3S,6R)-6-Isopropenyl-3-methyl-2-oxo-oxepanone => (5R)-6-Hydroxy-5-isopropenyl-2-methylhexanoate. (3S,6R)-6-Isopropenyl-3-methyl-2-oxo-oxepanone + H2O <=> (5R)-6-Hydroxy-5-isopropenyl-2-methylhexanoate (R06391, EC 3.1.1.83). Catalysed by epsilon-lactone hydrolase: RBRH_02118.
  (4R,7R)-4-Isopropenyl-7-methyl-2-oxo-oxepanone => (3R)-6-Hydroxy-3-isopropenyl-heptanoate. (4R,7R)-4-Isopropenyl-7-methyl-2-oxo-oxepanone + H2O <=> (3R)-6-Hydroxy-3-isopropenyl-heptanoate (R06390, EC 3.1.1.83). Catalysed by epsilon-lactone hydrolase: RBRH_02118.
  (3S,6S)-6-Isopropenyl-3-methyl-2-oxo-oxepanone => (5S)-6-Hydroxy-5-isopropenyl-2-methylhexanoate. (3S,6S)-6-Isopropenyl-3-methyl-2-oxo-oxepanone + H2O <=> (5S)-6-Hydroxy-5-isopropenyl-2-methylhexanoate (R06393, EC 3.1.1.83). Catalysed by epsilon-lactone hydrolase: RBRH_02118.
  (4S,7R)-4-Isopropenyl-7-methyl-2-oxo-oxepanone => (3S)-6-Hydroxy-3-isopropenyl-heptanoate. (4S,7R)-4-Isopropenyl-7-methyl-2-oxo-oxepanone + H2O <=> (3S)-6-Hydroxy-3-isopropenyl-heptanoate (R06392, EC 3.1.1.83). Catalysed by epsilon-lactone hydrolase: RBRH_02118.

Compounds on the reference map, across all species:
(S)-Limonene; (-)-trans-Carveol; (-)-Carvone; (-)-Perillyl alcohol; Perillyl aldehyde; (R)-Limonene; Limonene-1,2-epoxide; Limonene-1,2-diol; (+)-(S)-Carvone; (4R,6R)-cis-Carveol; (1R,2R,4R)-Dihydrocarveol; (1R,2S,4R)-Neo-dihydrocarveol; (1R,4R)-Dihydrocarvone; (1S,2S,4R)-Iso-dihydrocarveol; (1S,2R,4R)-Neoiso-dihydrocarveol; (1S,4R)-Iso-dihydrocarvone; (4R,7R)-4-Isopropenyl-7-methyl-2-oxo-oxepanone; (3S,6R)-6-Isopropenyl-3-methyl-2-oxo-oxepanone; (3R)-6-Hydroxy-3-isopropenyl-heptanoate; (3R)-3-Isopropenyl-6-oxoheptanoate; (5R)-6-Hydroxy-5-isopropenyl-2-methylhexanoate; (3R)-3-Isopropenyl-6-oxoheptanoyl-CoA; (4S,6S)-cis-Carveol; (+)-trans-Carveol; (1R,2S,4S)-Neoiso-dihydrocarveol; (1R,2R,4S)-Iso-dihydrocarveol; (1R,4S)-Iso-dihydrocarvone; (1S,2S,4S)-Dihydrocarveol; (4S,7R)-4-Isopropenyl-7-methyl-2-oxo-oxepanone; (1S,4S)-Dihydrocarvone; (1S,2R,4S)-Neo-dihydrocarveol; (3S)-6-Hydroxy-3-isopropenyl-heptanoate; (3S,6S)-6-Isopropenyl-3-methyl-2-oxo-oxepanone; (3S)-3-Isopropenyl-6-oxoheptanoate; (5S)-6-Hydroxy-5-isopropenyl-2-methylhexanoate; (3S)-3-Isopropenyl-6-oxoheptanoyl-CoA; Perillic acid; Perillyl-CoA; 2-Hydroxy-4-isopropenylcyclohexane-1-carboxyl-CoA; 4-Isopropenyl-2-oxy-cyclohexanecarboxyl-CoA; 3-Isopropenylpimelyl-CoA; (1S,4R)-1-Hydroxy-2-oxolimonene; (4R)-7-Hydroxy-4-isopropenyl-7-methyl-2-oxo-oxepanone; (4S)-Limonene-1,2-epoxide; (1R,2R,4S)-Limonene-1,2-diol; (1R,4S)-1-Hydroxy-2-oxolimonene; (4S)-7-Hydroxy-4-isopropenyl-7-methyl-2-oxo-oxepanone
